Prephenate biosynthesis in Proteus mirabilis HI4320

Class: Metabolic intermediate biosynthesis. Proteins placed by automatic annotation (unreviewed entries).

Sub-pathway: prephenate from chorismate
Step 1 of 1: chorismate mutase (EC 5.4.99.5); prephenate dehydrogenase (EC 1.3.1.12). Genes: tyrA (PMI0388, B4EUW9)
  chorismate = prephenate [RHEA:13897]
  prephenate + NAD(+) = 3-(4-hydroxyphenyl)pyruvate + CO2 + NADH [RHEA:13869]
Step 1 of 1: chorismate mutase (EC 5.4.99.5); prephenate dehydratase (EC 4.2.1.51). Genes: pheA (PMI0390, B4EUX1)
  chorismate = prephenate [RHEA:13897]
  prephenate + H(+) = 3-phenylpyruvate + CO2 + H2O [RHEA:21648]
